A KEGG organism pathway
Organism: Anaerocolumna chitinilytica (Prokaryotes > Bacteria > Clostridia > Anaerocolumna)
Derived from the reference map by orthology, which does not show that the pathway is active here.

Reactions
- L-Asparagine => L-Aspartate. L-Asparagine + H2O <=> L-Aspartate + Ammonia (R00485, EC 3.5.1.1). Catalysed by L-asparaginase: ansA (bsdcttw_27560).
- Dhurrin => (S)-4-Hydroxymandelonitrile. Dhurrin + H2O <=> (S)-4-Hydroxymandelonitrile + beta-D-Glucose (R10035, EC 3.2.1.21). Catalysed by beta-glucosidase: bsdcttw_06380, bsdcttw_06390, bsdcttw_06400, bsdcttw_09520, bsdcttw_12440, bsdcttw_17270, bsdcttw_20330, bsdcttw_22790, bsdcttw_22860, bsdcttw_23530, bsdcttw_33420, bsdcttw_33480; beta-glucosidase: bsdcttw_15740, bsdcttw_39220.
- Glycine <=> L-Serine. 5,10-Methylenetetrahydrofolate + Glycine + H2O <=> Tetrahydrofolate + L-Serine (R00945, EC 2.1.2.1). Catalysed by glycine hydroxymethyltransferase: bsdcttw_12470.
- Prunasin => Mandelonitrile. Prunasin + H2O <=> Mandelonitrile + D-Glucose (R02558, EC 3.2.1.21). Catalysed by beta-glucosidase: bsdcttw_06380, bsdcttw_06390, bsdcttw_06400, bsdcttw_09520, bsdcttw_12440, bsdcttw_17270, bsdcttw_20330, bsdcttw_22790, bsdcttw_22860, bsdcttw_23530, bsdcttw_33420, bsdcttw_33480; beta-glucosidase: bsdcttw_15740, bsdcttw_39220.
- Amygdalin => Prunasin. Prunasin + D-Glucose <=> Amygdalin + H2O (R02985, EC 3.2.1.21). Catalysed by beta-glucosidase: bsdcttw_06380, bsdcttw_06390, bsdcttw_06400, bsdcttw_09520, bsdcttw_12440, bsdcttw_17270, bsdcttw_20330, bsdcttw_22790, bsdcttw_22860, bsdcttw_23530, bsdcttw_33420, bsdcttw_33480; beta-glucosidase: bsdcttw_15740, bsdcttw_39220.
- Lotaustralin => (2R)-2-Hydroxy-2-methylbutanenitrile. Lotaustralin + H2O <=> (2R)-2-Hydroxy-2-methylbutanenitrile + beta-D-Glucose (R10039, EC 3.2.1.21). Catalysed by beta-glucosidase: bsdcttw_06380, bsdcttw_06390, bsdcttw_06400, bsdcttw_09520, bsdcttw_12440, bsdcttw_17270, bsdcttw_20330, bsdcttw_22790, bsdcttw_22860, bsdcttw_23530, bsdcttw_33420, bsdcttw_33480; beta-glucosidase: bsdcttw_15740, bsdcttw_39220.
- Linamarin => Acetone cyanohydrin. Linamarin + H2O <=> Acetone cyanohydrin + beta-D-Glucose (R10040, EC 3.2.1.21). Catalysed by beta-glucosidase: bsdcttw_06380, bsdcttw_06390, bsdcttw_06400, bsdcttw_09520, bsdcttw_12440, bsdcttw_17270, bsdcttw_20330, bsdcttw_22790, bsdcttw_22860, bsdcttw_23530, bsdcttw_33420, bsdcttw_33480; beta-glucosidase: bsdcttw_15740, bsdcttw_39220.

This pathway is Cyanoamino acid metabolism - Anaerocolumna chitinilytica.
KEGG pathway acht00460
Class: Metabolism > Metabolism of other amino acids
